NAD(+) biosynthesis in Nitrosococcus wardiae

Class: Cofactor biosynthesis. Proteins placed by automatic annotation (unreviewed entries).

Sub-pathway: iminoaspartate from L-aspartate (oxidase route)
Step 1 of 1: L-aspartate oxidase (EC 1.4.3.16). Genes: nadB (E3U44_00735, A0A4P7BXR6)
  L-aspartate + O2 = iminosuccinate + H2O2 [RHEA:25876]

Sub-pathway: nicotinate D-ribonucleotide from nicotinate
Step 1 of 1: nicotinate phosphoribosyltransferase (EC 6.3.4.21). Genes: E3U44_12940 (A0A4P7C2E5)
  5-phospho-alpha-D-ribose 1-diphosphate + nicotinate + ATP + H2O = nicotinate beta-D-ribonucleotide + ADP + phosphate + diphosphate [RHEA:36163]

Sub-pathway: quinolinate from iminoaspartate
Step 1 of 1: quinolinate synthase (EC 2.5.1.72). Genes: nadA (E3U44_04775, A0A4P7BZF2)
  iminosuccinate + dihydroxyacetone phosphate = quinolinate + phosphate + 2 H2O + H(+) [RHEA:25888]

Sub-pathway: nicotinate D-ribonucleotide from quinolinate
Step 1 of 1: nicotinate-nucleotide diphosphorylase (carboxylating) (EC 2.4.2.19). Genes: E3U44_10550 (A0A4P7C243)
  nicotinate beta-D-ribonucleotide + CO2 + diphosphate = quinolinate + 5-phospho-alpha-D-ribose 1-diphosphate + 2 H(+) [RHEA:12733]

Sub-pathway: deamido-NAD(+) from nicotinate D-ribonucleotide
Step 1 of 1: nicotinate-nucleotide adenylyltransferase (EC 2.7.7.18). Genes: nadD (E3U44_01500, A0A4P7BW75)
  nicotinate beta-D-ribonucleotide + ATP + H(+) = deamido-NAD(+) + diphosphate [RHEA:22860]

Sub-pathway: NAD(+) from deamido-NAD(+) (L-Gln route)
Step 1 of 1: NAD(+) synthase (glutamine-hydrolyzing) (EC 6.3.5.1). Genes: nadE (E3U44_00460, A0A4P7BTE9)
  deamido-NAD(+) + L-glutamine + ATP + H2O = L-glutamate + AMP + diphosphate + NAD(+) + H(+) [RHEA:24384]
